# Naphthalene degradation - Microbacterium sediminis
KEGG pathway msed00626
Organism: Microbacterium sediminis (Prokaryotes > Bacteria > Actinomycetota > Microbacterium)
Genes are placed on KEGG's reference pathway by orthology. The organism may not use every step.
Class: Metabolism > Xenobiotics biodegradation and metabolism

[Reactions]
1-Hydroxymethylnaphthalene => 1-Naphthaldehyde. 1-Hydroxymethylnaphthalene + NAD+ <=> 1-Naphthaldehyde + NADH + H+ (R06917, EC 1.1.1.1). Catalysed by alcohol dehydrogenase, propanol-preferring: E3O41_02550.
(2-Naphthyl)methanol => 2-Naphthaldehyde. (2-Naphthyl)methanol + NAD+ <=> 2-Naphthaldehyde + NADH + H+ (R06927, EC 1.1.1.1). Catalysed by alcohol dehydrogenase, propanol-preferring: E3O41_02550.
